Organism: Stemphylium lycopersici. Proteins placed by automatic annotation (unreviewed entries).

Sub-pathway: L-glutamate from L-proline
Step 2 of 2: L-glutamate gamma-semialdehyde dehydrogenase (EC 1.2.1.88). Genes: DDE83_005926 (A0A364N0A5), DDE83_000237 (A0A364NGA1)
  L-glutamate 5-semialdehyde + NAD(+) + H2O = L-glutamate + NADH + 2 H(+) [RHEA:30235]

Pathway: L-proline degradation into L-glutamate (amino-acid degradation) in Stemphylium lycopersici.
